Organism: Acer truncatum
Source: MapMan bin assignment (PLAZA 5.0)

Genes assigned to this bin (1):
- Atru.chr13.1560

MapMan bin: DNA damage response > DNA damage sensing and signalling > DNA damage checkpoint activation > checkpoint activation factor (MEI1)
Identifier: 14.1.3.4
Parent bin: DNA damage response > DNA damage sensing and signalling > DNA damage checkpoint activation
